A KEGG organism pathway
Organism: Pediococcus claussenii (Prokaryotes > Bacteria > Bacilli > Pediococcus)
The steps and any description are KEGG's general ones. This genome's genes are matched to them by orthology.

[Reactions]
* 1,4-Dihydroxy-2-naphthoate + all-trans-Polyprenyl diphosphate => Demethylmenaquinol. all-trans-Polyprenyl diphosphate + 1,4-Dihydroxy-2-naphthoate <=> Demethylmenaquinol + Diphosphate + CO2 (R10757, EC 2.5.1.74). Catalysed by 1,4-dihydroxy-2-naphthoate polyprenyltransferase: PECL_323, PECL_606.
* Phylloquinone => Phylloquinol. Phylloquinone + NADH + H+ <=> Phylloquinol + NAD+ (R03816, EC 1.6.5.2). Catalysed by NAD(P)H dehydrogenase (quinone): PECL_1616.
* Menaquinone => Menaquinol. Menaquinone + H+ + NADH <=> Menaquinol + NAD+ (R02964, EC 1.6.5.2). Catalysed by NAD(P)H dehydrogenase (quinone): PECL_1616.

This pathway is Ubiquinone and other terpenoid-quinone biosynthesis - Pediococcus claussenii.
KEGG pathway pce00130
Class: Metabolism > Metabolism of cofactors and vitamins
